# Starch and sucrose metabolism - Calliphora vicina (urban bluebottle blowfly)
KEGG pathway cvj00500
Organism: Calliphora vicina (urban bluebottle blowfly) (Eukaryotes > Animals > Insects > Diptera)
Projected from a reference pathway through KEGG orthologs, so not all of it need apply to this organism.
Only part of this genome's gene assignments is listed here.
Class: Metabolism > Carbohydrate metabolism

Glycogen biosynthesis, glucose-1P => glycogen/starch (module M00854, complete in this genome)
Step 1: D-Glucose 1-phosphate => UDP-glucose. UTP + D-Glucose 1-phosphate <=> Diphosphate + UDP-glucose (R00289, EC 2.7.7.9). Catalysed by UTP--glucose-1-phosphate uridylyltransferase: UGP (135953257).
Step 2: UDP-glucose => Amylose. UDP-glucose + Amylose <=> UDP + Amylose (R00292, EC 2.4.1.11). Catalysed by glycogen synthase: GlyS (135949153); glycogenin: Gyg (135961845).
Step 3: From the substrate of step 1: D-Glucose 1-phosphate => ADP-glucose. Reaction R00948.
Step 4: ADP-glucose => Amylose. Reaction R02421.
Step 5: Amylose <=> Starch (R02110, EC 2.4.1.18). Catalysed by 1,4-alpha-glucan branching enzyme: AGBE (135961738).

Glycogen degradation, glycogen => glucose-6P (module M00855, complete in this genome)
Step 1: Starch => D-Glucose 1-phosphate. Starch + Orthophosphate <=> Amylose + D-Glucose 1-phosphate (R02111, EC 2.4.1.1). Catalysed by glycogen phosphorylase: GlyP (135952217); glycogen debranching enzyme: 135962539.
Step 2: D-Glucose 1-phosphate <=> D-Glucose 6-phosphate (R08639, EC 5.4.2.2). Catalysed by phosphoglucomutase: Pgm1 (135954726), Pgm2a (135959909).

Further reactions
- D-Glucose => D-Glucose 6-phosphate. ATP + D-Glucose <=> ADP + D-Glucose 6-phosphate (R00299, EC 2.7.1.1). Catalysed by hexokinase: 135949037, Hex-C (135959945), 135963693.
- D-Glucose 6-phosphate => D-Glucose. D-Glucose 6-phosphate + H2O <=> D-Glucose + Orthophosphate (R00303, EC 3.1.3.9). Catalysed by glucose-6-phosphatase: G6P (135950758).
- alpha,alpha-Trehalose => D-Glucose. alpha,alpha-Trehalose + H2O <=> 2 D-Glucose (R00010, EC 3.2.1.28). Catalysed by alpha,alpha-trehalase: Treh (135962264).
- D-Glucose 6-phosphate <=> D-Fructose 6-phosphate (R00771, EC 5.3.1.9). Catalysed by glucose-6-phosphate isomerase: Pgi (135959915).
- UDP-glucose + D-Glucose 6-phosphate => alpha,alpha'-Trehalose 6-phosphate. UDP-glucose + alpha-D-Glucose 6-phosphate <=> UDP + alpha,alpha'-Trehalose 6-phosphate (R02737, EC 2.4.1.15). Catalysed by trehalose 6-phosphate synthase/phosphatase: Tps1 (135950198).
- alpha,alpha'-Trehalose 6-phosphate => alpha,alpha-Trehalose. alpha,alpha'-Trehalose 6-phosphate + H2O <=> alpha,alpha-Trehalose + Orthophosphate (R02778, EC 3.1.3.12). Catalysed by trehalose 6-phosphate synthase/phosphatase: Tps1.
- Maltose => D-Glucose. Maltose + H2O <=> 2 D-Glucose (R00028, EC 3.2.1.20). Catalysed by alpha-glucosidase: 135951178, 135956639, 135959845, 135960695, Mal-A2 (135960704).
- Sucrose => D-Glucose + D-Fructose. Sucrose + H2O <=> D-Fructose + D-Glucose (R00801, EC 3.2.1.20). Catalysed by alpha-glucosidase: 135951178, 135956639, 135959845, 135960695, Mal-A2.
- D-Fructose => D-Fructose 6-phosphate. ATP + D-Fructose <=> ADP + D-Fructose 6-phosphate (R00760, EC 2.7.1.1). Catalysed by hexokinase: 135949037, Hex-C, 135963693.

Modules complete in this genome
- Glycogen degradation, glycogen => glucose-6P (M00855)
- Glycogen biosynthesis, glucose-1P => glycogen/starch (M00854)
